EMBL GEMs Hyalangium minutum DSM 14724: Cell Envelope Biosynthesis
Organism: Hyalangium minutum DSM 14724
108 reactions and 54 genes.
The model file names no subsystems; reactions are grouped by the subsystem or pathway that their identifiers have in BiGG, VMH, KEGG or MetaCyc, so a group may be only a fragment of its pathway.

reaction | equation | compartment | EC | gene rule | PMID
3OAR40: 3-oxoacyl-[acyl-carrier-protein] reductase (n-C4:0) | Acetoacetyl-ACP + H+ + Nicotinamide adenine dinucleotide phosphate - reduced ⇌ (3R)-3-Hydroxyacyl-[acyl-carrier protein] + Nicotinamide adenine dinucleotide phosphate | cytosol | 1.1.1.100 | WP_044180873.1 or WP_044183619.1 or WP_044190999.1 or WP_052419858.1 or WP_083968111.1 | -
3HAD40: 3-hydroxyacyl-[acyl-carrier-protein] dehydratase (n-C4:0) | (3R)-3-Hydroxyacyl-[acyl-carrier protein] → But-2-enoyl-[acyl-carrier protein] + H2O | cytosol | 4.2.1.58 | WP_044191448.1 | -
EAR40x: Enoyl-[acyl-carrier-protein] reductase (NADH) (n-C4:0) | But-2-enoyl-[acyl-carrier protein] + H+ + Nicotinamide adenine dinucleotide - reduced → Butyryl-ACP (n-C4:0ACP) + Nicotinamide adenine dinucleotide | cytosol | 2.3.1.- | WP_044181496.1 | -
3OAS60: 3-oxoacyl-[acyl-carrier-protein] synthase (n-C6:0) | Butyryl-ACP (n-C4:0ACP) + H+ + Malonyl-[acyl-carrier protein] → 3-Oxohexanoyl-[acyl-carrier protein] + Acyl carrier protein + CO2 | cytosol | 2.3.1.86 | WP_044185887.1 or WP_044189021.1 or WP_044191003.1 or WP_044191459.1 or WP_044199479.1 | -
3OAR60: 3-oxoacyl-[acyl-carrier-protein] reductase (n-C6:0) | 3-Oxohexanoyl-[acyl-carrier protein] + H+ + Nicotinamide adenine dinucleotide phosphate - reduced ⇌ (R)-3-Hydroxyhexanoyl-[acyl-carrier protein] + Nicotinamide adenine dinucleotide phosphate | cytosol | 2.3.1.86 | WP_044180873.1 or WP_044183619.1 or WP_044190999.1 or WP_052419858.1 or WP_083968111.1 | -
3HAD60: 3-hydroxyacyl-[acyl-carrier-protein] dehydratase (n-C6:0) | (R)-3-Hydroxyhexanoyl-[acyl-carrier protein] → H2O + Trans-Hex-2-enoyl-[acyl-carrier protein] | cytosol | 4.2.1.59 | WP_044191448.1 | -
EAR60x: Enoyl-[acyl-carrier-protein] reductase (NADH) (n-C6:0) | H+ + Nicotinamide adenine dinucleotide - reduced + Trans-Hex-2-enoyl-[acyl-carrier protein] → Hexanoyl-ACP (n-C6:0ACP) + Nicotinamide adenine dinucleotide | cytosol | 2.3.1.- | WP_044181496.1 | -
3OAS80: 3-oxoacyl-[acyl-carrier-protein] synthase (n-C8:0) | H+ + Hexanoyl-ACP (n-C6:0ACP) + Malonyl-[acyl-carrier protein] → 3-Oxooctanoyl-[acyl-carrier protein] + Acyl carrier protein + CO2 | cytosol | 2.3.1.86 | WP_044185887.1 or WP_044189021.1 or WP_044191003.1 or WP_044191459.1 or WP_044199479.1 | -
3OAR80: 3-oxoacyl-[acyl-carrier-protein] reductase (n-C8:0) | 3-Oxooctanoyl-[acyl-carrier protein] + H+ + Nicotinamide adenine dinucleotide phosphate - reduced ⇌ (R)-3-Hydroxyoctanoyl-[acyl-carrier protein] + Nicotinamide adenine dinucleotide phosphate | cytosol | 2.3.1.86 | WP_044180873.1 or WP_044183619.1 or WP_044190999.1 or WP_052419858.1 or WP_083968111.1 | -
3HAD80: 3-hydroxyacyl-[acyl-carrier-protein] dehydratase (n-C8:0) | (R)-3-Hydroxyoctanoyl-[acyl-carrier protein] → H2O + Trans-Oct-2-enoyl-[acyl-carrier protein] | cytosol | 4.2.1.59 | WP_044191448.1 | -
EAR80x: Enoyl-[acyl-carrier-protein] reductase (NADH) (n-C8:0) | H+ + Nicotinamide adenine dinucleotide - reduced + Trans-Oct-2-enoyl-[acyl-carrier protein] → Nicotinamide adenine dinucleotide + Octanoyl-ACP (n-C8:0ACP) | cytosol | 2.3.1.- | WP_044181496.1 | -
3OAS100: 3-oxoacyl-[acyl-carrier-protein] synthase (n-C10:0) | H+ + Malonyl-[acyl-carrier protein] + Octanoyl-ACP (n-C8:0ACP) → 3-Oxodecanoyl-[acyl-carrier protein] + Acyl carrier protein + CO2 | cytosol | 2.3.1.86 | WP_044185887.1 or WP_044189021.1 or WP_044191003.1 or WP_044191459.1 or WP_044199479.1 | -
3OAR100: 3-oxoacyl-[acyl-carrier-protein] reductase (n-C10:0) | 3-Oxodecanoyl-[acyl-carrier protein] + H+ + Nicotinamide adenine dinucleotide phosphate - reduced ⇌ (R)-3-Hydroxydecanoyl-[acyl-carrier protein] + Nicotinamide adenine dinucleotide phosphate | cytosol | 2.3.1.86 | WP_044180873.1 or WP_044183619.1 or WP_044190999.1 or WP_052419858.1 or WP_083968111.1 | -
3HAD100: 3-hydroxyacyl-[acyl-carrier-protein] dehydratase (n-C10:0) | (R)-3-Hydroxydecanoyl-[acyl-carrier protein] → H2O + Trans-Dec-2-enoyl-[acyl-carrier protein] | cytosol | 4.2.1.59 | WP_044191448.1 | -
EAR100x: Enoyl-[acyl-carrier-protein] reductase (NADH) (n-C10:0) | H+ + Nicotinamide adenine dinucleotide - reduced + Trans-Dec-2-enoyl-[acyl-carrier protein] → Decanoyl-ACP (n-C10:0ACP) + Nicotinamide adenine dinucleotide | cytosol | 2.3.1.- | WP_044181496.1 | -
3OAS120: 3-oxoacyl-[acyl-carrier-protein] synthase (n-C12:0) | Decanoyl-ACP (n-C10:0ACP) + H+ + Malonyl-[acyl-carrier protein] → 3-Oxododecanoyl-[acyl-carrier protein] + Acyl carrier protein + CO2 | cytosol | 2.3.1.86 | WP_044185887.1 or WP_044189021.1 or WP_044191003.1 or WP_044191459.1 or WP_044199479.1 | -
3OAR120: 3-oxoacyl-[acyl-carrier-protein] reductase (n-C12:0) | 3-Oxododecanoyl-[acyl-carrier protein] + H+ + Nicotinamide adenine dinucleotide phosphate - reduced ⇌ (R)-3-Hydroxydodecanoyl-[acyl-carrier protein] + Nicotinamide adenine dinucleotide phosphate | cytosol | 2.3.1.86 | WP_044180873.1 or WP_044183619.1 or WP_044190999.1 or WP_052419858.1 or WP_083968111.1 | -
3HAD120: 3-hydroxyacyl-[acyl-carrier-protein] dehydratase (n-C12:0) | (R)-3-Hydroxydodecanoyl-[acyl-carrier protein] → H2O + Trans-Dodec-2-enoyl-[acyl-carrier protein] | cytosol | 4.2.1.59 | WP_044191448.1 | -
EAR120x: Enoyl-[acyl-carrier-protein] reductase (NADH) (n-C12:0) | H+ + Nicotinamide adenine dinucleotide - reduced + Trans-Dodec-2-enoyl-[acyl-carrier protein] → Dodecanoyl-ACP (n-C12:0ACP) + Nicotinamide adenine dinucleotide | cytosol | 2.3.1.- | WP_044181496.1 | -
3OAS140: 3-oxoacyl-[acyl-carrier-protein] synthase (n-C14:0) | Dodecanoyl-ACP (n-C12:0ACP) + H+ + Malonyl-[acyl-carrier protein] → 3-Oxotetradecanoyl-[acyl-carrier protein] + Acyl carrier protein + CO2 | cytosol | 2.3.1.86 | WP_044185887.1 or WP_044189021.1 or WP_044191003.1 or WP_044191459.1 or WP_044199479.1 | -
3OAR140: 3-oxoacyl-[acyl-carrier-protein] reductase (n-C14:0) | 3-Oxotetradecanoyl-[acyl-carrier protein] + H+ + Nicotinamide adenine dinucleotide phosphate - reduced ⇌ (R)-3-Hydroxytetradecanoyl-[acyl-carrier protein] + Nicotinamide adenine dinucleotide phosphate | cytosol | 2.3.1.86 | WP_044180873.1 or WP_044183619.1 or WP_044190999.1 or WP_052419858.1 or WP_083968111.1 | -
3HAD140: 3-hydroxyacyl-[acyl-carrier-protein] dehydratase (n-C14:0) | (R)-3-Hydroxytetradecanoyl-[acyl-carrier protein] → H2O + Trans-Tetradec-2-enoyl-[acyl-carrier protein] | cytosol | 4.2.1.59 | WP_044191448.1 | -
EAR140x: Enoyl-[acyl-carrier-protein] reductase (NADH) (n-C14:0) | H+ + Nicotinamide adenine dinucleotide - reduced + Trans-Tetradec-2-enoyl-[acyl-carrier protein] → Myristoyl-ACP (n-C14:0ACP) + Nicotinamide adenine dinucleotide | cytosol | 2.3.1.- | WP_044181496.1 | -
3OAS160: 3-oxoacyl-[acyl-carrier-protein] synthase (n-C16:0) | H+ + Malonyl-[acyl-carrier protein] + Myristoyl-ACP (n-C14:0ACP) → 3-Oxohexadecanoyl-[acyl-carrier protein] + Acyl carrier protein + CO2 | cytosol | 2.3.1.86 | WP_044185887.1 or WP_044189021.1 or WP_044191003.1 or WP_044191459.1 or WP_044199479.1 | -
3OAR160: 3-oxoacyl-[acyl-carrier-protein] reductase (n-C16:0) | 3-Oxohexadecanoyl-[acyl-carrier protein] + H+ + Nicotinamide adenine dinucleotide phosphate - reduced ⇌ R-3-hydroxypalmitoyl-[acyl-carrier protein] + Nicotinamide adenine dinucleotide phosphate | cytosol | 2.3.1.86 | WP_044180873.1 or WP_044183619.1 or WP_044190999.1 or WP_052419858.1 or WP_083968111.1 | -
3HAD160: 3-hydroxyacyl-[acyl-carrier-protein] dehydratase (n-C16:0) | R-3-hydroxypalmitoyl-[acyl-carrier protein] → H2O + Trans-Hexadec-2-enoyl-[acyl-carrier protein] | cytosol | 4.2.1.59 | WP_044191448.1 | -
EAR160x: Enoyl-[acyl-carrier-protein] reductase (NADH) (n-C16:0) | H+ + Nicotinamide adenine dinucleotide - reduced + Trans-Hexadec-2-enoyl-[acyl-carrier protein] → Nicotinamide adenine dinucleotide + Palmitoyl-ACP (n-C16:0ACP) | cytosol | 1.3.1.9 | WP_044181496.1 | -
3OAS180: 3-oxoacyl-[acyl-carrier-protein] synthase (n-C18:0) | H+ + Malonyl-[acyl-carrier protein] + Palmitoyl-ACP (n-C16:0ACP) → 3-Oxooctadecanoyl-[acyl-carrier protein] + Acyl carrier protein + CO2 | cytosol | 2.3.1.41 | WP_044185887.1 or WP_044189021.1 or WP_044191003.1 or WP_044191459.1 or WP_044199479.1 | -
3OAR180: 3-oxoacyl-[acyl-carrier-protein] reductase (n-C18:0) | 3-Oxooctadecanoyl-[acyl-carrier protein] + H+ + Nicotinamide adenine dinucleotide phosphate - reduced ⇌ (R)-3-Hydroxyoctadecanoyl-[acyl-carrier protein] + Nicotinamide adenine dinucleotide phosphate | cytosol | 1.1.1.100 | WP_044180873.1 or WP_044183619.1 or WP_044190999.1 or WP_052419858.1 or WP_083968111.1 | -
3HAD180: 3-hydroxyacyl-[acyl-carrier-protein] dehydratase (n-C18:0) | (R)-3-Hydroxyoctadecanoyl-[acyl-carrier protein] → H2O + Trans-octadec-2-enoyl-[acyl-carrier protein] | cytosol | 4.2.1.61 | WP_044191448.1 | -
EAR180x: Enoyl-[acyl-carrier-protein] reductase (NADH) (n-C18:0) | H+ + Nicotinamide adenine dinucleotide - reduced + Trans-octadec-2-enoyl-[acyl-carrier protein] → Nicotinamide adenine dinucleotide + Octadecanoyl-ACP (n-C18:0ACP) | cytosol | 1.3.1.9 | WP_044181496.1 | -
AACPS1: Acyl-[acyl-carrier-protein] synthetase (n-C14:0) | Acyl carrier protein + ATP + Tetradecanoate (n-C14:0) → AMP + Myristoyl-ACP (n-C14:0ACP) + Diphosphate | cytosol | 6.2.1.20 | WP_044190693.1 | -
AACPS2: Acyl-[acyl-carrier-protein] synthetase  (n-C14:1) | Acyl carrier protein + ATP + Tetradecenoate (n-C14:1) → AMP + Diphosphate + Cis-tetradec-7-enoyl-[acyl-carrier protein] (n-C14:1) | cytosol | 6.2.1.20 | WP_044190693.1 | -
3OAS161: 3-oxoacyl-[acyl-carrier-protein] synthase (n-C16:1) | H+ + Malonyl-[acyl-carrier protein] + Cis-tetradec-7-enoyl-[acyl-carrier protein] (n-C14:1) → 3-oxo-cis-palm-9-eoyl-[acyl-carrier protein] + Acyl carrier protein + CO2 | cytosol | 2.3.1.41 | WP_044185887.1 or WP_044189021.1 or WP_044191003.1 or WP_044191459.1 | -
3OAR161: 3-oxoacyl-[acyl-carrier-protein] reductase (n-C16:1) | 3-oxo-cis-palm-9-eoyl-[acyl-carrier protein] + H+ + Nicotinamide adenine dinucleotide phosphate - reduced → (R)-3-hydroxy-cis-palm-9-eoyl-[acyl-carrier protein] + Nicotinamide adenine dinucleotide phosphate | cytosol | 1.1.1.100 | WP_044180873.1 or WP_044183619.1 or WP_044190999.1 or WP_052419858.1 or WP_083968111.1 | -
3HAD161: 3-hydroxyacyl-[acyl-carrier-protein] dehydratase (n-C16:1) | (R)-3-hydroxy-cis-palm-9-eoyl-[acyl-carrier protein] → H2O + Trans-3-cis-9-palmitoleoyl-[acyl-carrier protein] | cytosol | 4.2.1.61 | WP_044191448.1 | -
EAR161x: Enoyl-[acyl-carrier-protein] reductase (NADH) (n-C16:1) | H+ + Nicotinamide adenine dinucleotide - reduced + Trans-3-cis-9-palmitoleoyl-[acyl-carrier protein] → Cis-hexadec-9-enoyl-[acyl-carrier protein] (n-C16:1) + Nicotinamide adenine dinucleotide | cytosol | 1.3.1.9 | WP_044181496.1 | -
3OAS181: 3-oxoacyl-[acyl-carrier-protein] synthase (n-C18:1) | H+ + Cis-hexadec-9-enoyl-[acyl-carrier protein] (n-C16:1) + Malonyl-[acyl-carrier protein] → 3-oxo-cis-vacc-11-enoyl-[acyl-carrier protein] + Acyl carrier protein + CO2 | cytosol | 2.3.1.179 | WP_044185887.1 or WP_044189021.1 or WP_044191003.1 or WP_044191459.1 or WP_044199479.1 | -
3OAR181: 3-oxoacyl-[acyl-carrier-protein] reductase (n-C18:1) | 3-oxo-cis-vacc-11-enoyl-[acyl-carrier protein] + H+ + Nicotinamide adenine dinucleotide phosphate - reduced → (R)-3-hydroxy-cis-vacc-11-enoyl-[acyl-carrier protein] + Nicotinamide adenine dinucleotide phosphate | cytosol | 1.1.1.100 | WP_044180873.1 or WP_044183619.1 or WP_044190999.1 or WP_052419858.1 or WP_083968111.1 | -
3HAD181: 3-hydroxyacyl-[acyl-carrier-protein] dehydratase (n-C18:1) | (R)-3-hydroxy-cis-vacc-11-enoyl-[acyl-carrier protein] → H2O + Trans-3-cis-11-vacceoyl-[acyl-carrier protein] | cytosol | 4.2.1.61 | WP_044191448.1 | -
EAR181x: Enoyl-[acyl-carrier-protein] reductase (NADH) (n-C18:1) | H+ + Nicotinamide adenine dinucleotide - reduced + Trans-3-cis-11-vacceoyl-[acyl-carrier protein] → Nicotinamide adenine dinucleotide + Cis-octadec-11-enoyl-[acyl-carrier protein] (n-C18:1) | cytosol | 1.3.1.9 | WP_044181496.1 | -
AACPS3: Acyl-[acyl-carrier-protein] synthetase  (n-C16:0) | Acyl carrier protein + ATP + Hexadecanoate (n-C16:0) → AMP + Palmitoyl-ACP (n-C16:0ACP) + Diphosphate | cytosol | 6.2.1.20 | WP_044190693.1 | -
AACPS4: Acyl-[acyl-carrier-protein] synthetase  (n-C16:1) | Acyl carrier protein + ATP + Hexadecenoate (n-C16:1) → AMP + Cis-hexadec-9-enoyl-[acyl-carrier protein] (n-C16:1) + Diphosphate | cytosol | - | WP_044190693.1 | -
AACPS5: Acyl-[acyl-carrier-protein] synthetase  (n-C18:1) | Acyl carrier protein + ATP + Octadecenoate (n-C18:1) → AMP + Cis-octadec-11-enoyl-[acyl-carrier protein] (n-C18:1) + Diphosphate | cytosol | - | WP_044190693.1 | -
AACPS6: Acyl-[acyl-carrier-protein] synthetase  (n-C18:0) | Acyl carrier protein + ATP + Octadecanoate (n-C18:0) → AMP + Octadecanoyl-ACP (n-C18:0ACP) + Diphosphate | cytosol | 6.2.1.20 | WP_044190693.1 | -
AACPS7: Acyl-[acyl-carrier-protein] synthetase  (n-C12:0) | Acyl carrier protein + ATP + Dodecanoate (n-C12:0) → AMP + Dodecanoyl-ACP (n-C12:0ACP) + Diphosphate | cytosol | 6.2.1. | WP_044190693.1 | -
AACPS8: Acyl-[acyl-carrier-protein] synthetase  (n-C10:0) | Acyl carrier protein + ATP + Decanoate (n-C10:0) → AMP + Decanoyl-ACP (n-C10:0ACP) + Diphosphate | cytosol | 6.2.1.20 | WP_044190693.1 | -
AACPS9: Acyl-[acyl-carrier-protein] synthetase  (n-C8:0) | Acyl carrier protein + ATP + Octanoate (n-C8:0) → AMP + Octanoyl-ACP (n-C8:0ACP) + Diphosphate | cytosol | 6.2.1. | WP_044190693.1 | -
T2DECAI: Trans-2-decenoyl-ACP isomerase | Trans-Dec-2-enoyl-[acyl-carrier protein] ⇌ Cis-dec-3-enoyl-[acyl-carrier protein] (n-C10:1) | cytosol | - | WP_044191448.1 | -
3OAS121: 3-oxoacyl-[acyl-carrier-protein] synthase (n-C12:1) | Cis-dec-3-enoyl-[acyl-carrier protein] (n-C10:1) + H+ + Malonyl-[acyl-carrier protein] → 3-oxo-cis-dodec-5-enoyl-[acyl-carrier protein] + Acyl carrier protein + CO2 | cytosol | 2.3.1.41 | WP_044185887.1 or WP_044189021.1 or WP_044191003.1 or WP_044191459.1 | -
3OAR121: 3-oxoacyl-[acyl-carrier-protein] reductase (n-C12:1) | 3-oxo-cis-dodec-5-enoyl-[acyl-carrier protein] + H+ + Nicotinamide adenine dinucleotide phosphate - reduced → (R)-3-hydroxy-cis-dodec-5-enoyl-[acyl-carrier protein] + Nicotinamide adenine dinucleotide phosphate | cytosol | 1.1.1.100 | WP_044180873.1 or WP_044183619.1 or WP_044190999.1 or WP_052419858.1 or WP_083968111.1 | -
3HAD121: 3-hydroxyacyl-[acyl-carrier-protein] dehydratase (n-C12:1) | (R)-3-hydroxy-cis-dodec-5-enoyl-[acyl-carrier protein] → H2O + Trans-3-cis-5-dodecenoyl-[acyl-carrier protein] | cytosol | 4.2.1.61 | WP_044191448.1 | -
EAR121x: Enoyl-[acyl-carrier-protein] reductase (NADH) (n-C12:1) | H+ + Nicotinamide adenine dinucleotide - reduced + Trans-3-cis-5-dodecenoyl-[acyl-carrier protein] → Cis-dodec-5-enoyl-[acyl-carrier protein] (n-C12:1) + Nicotinamide adenine dinucleotide | cytosol | 1.3.1.9 | WP_044181496.1 | -
3OAS141: 3-oxoacyl-[acyl-carrier-protein] synthase (n-C14:1) | Cis-dodec-5-enoyl-[acyl-carrier protein] (n-C12:1) + H+ + Malonyl-[acyl-carrier protein] → 3-oxo-cis-myristol-7-eoyl-[acyl-carrier protein] + Acyl carrier protein + CO2 | cytosol | 2.3.1.41 | WP_044185887.1 or WP_044189021.1 or WP_044191003.1 or WP_044191459.1 | -
3OAR141: 3-oxoacyl-[acyl-carrier-protein] reductase (n-C14:1) | 3-oxo-cis-myristol-7-eoyl-[acyl-carrier protein] + H+ + Nicotinamide adenine dinucleotide phosphate - reduced → (R)-3-hydroxy-cis-myristol-7-eoyl-[acyl-carrier protein] + Nicotinamide adenine dinucleotide phosphate | cytosol | 1.1.1.100 | WP_044180873.1 or WP_044183619.1 or WP_044190999.1 or WP_052419858.1 or WP_083968111.1 | -
3HAD141: 3-hydroxyacyl-[acyl-carrier-protein] dehydratase (n-C14:1) | (R)-3-hydroxy-cis-myristol-7-eoyl-[acyl-carrier protein] → H2O + Trans-3-cis-7-myristoleoyl-[acyl-carrier protein] | cytosol | 4.2.1.61 | WP_044191448.1 | -
EAR141x: Enoyl-[acyl-carrier-protein] reductase (NADH) (n-C14:1) | H+ + Nicotinamide adenine dinucleotide - reduced + Trans-3-cis-7-myristoleoyl-[acyl-carrier protein] → Nicotinamide adenine dinucleotide + Cis-tetradec-7-enoyl-[acyl-carrier protein] (n-C14:1) | cytosol | 1.3.1.9 | WP_044181496.1 | -
ALAALAr: D-alanine-D-alanine ligase (reversible) | 2 D-Alanine + ATP ⇌ ADP + D-Alanyl-D-alanine + H+ + Phosphate | cytosol | 6.3.2.4 | WP_044184232.1 or WP_044191916.1 or WP_044195973.1 or WP_083969193.1 | -
UGMDDS: UDP-N-acetylmuramoyl-L-alanyl-D-glutamyl-meso-2,6-diaminopimeloyl-D-alanyl-D-alanine synthetase | D-Alanyl-D-alanine + ATP + UDP-N-acetylmuramoyl-L-alanyl-D-gamma-glutamyl-meso-2,6-diaminopimelate → ADP + H+ + Phosphate + UDP-N-acetylmuramoyl-L-alanyl-D-glutamyl-meso-2,6-diaminopimeloyl-D-alanyl-D-alanine | cytosol | 6.3.2.10 | WP_044198542.1 | -
PAPPT3: Phospho-N-acetylmuramoyl-pentapeptide-transferase (meso-2,6-diaminopimelate) | Undecaprenyl phosphate + UDP-N-acetylmuramoyl-L-alanyl-D-glutamyl-meso-2,6-diaminopimeloyl-D-alanyl-D-alanine → Undecaprenyl-diphospho-N-acetylmuramoyl-L-alanyl-D-glutamyl-meso-2,6-diaminopimeloyl-D-alanyl-D-alanine + UMP | cytosol | 2.7.8.13 | WP_044198540.1 | -
UAGPT3: UDP-N-acetylglucosamine-N-acetylmuramyl-(pentapeptide)pyrophosphoryl-undecaprenol N-acetylglucosamine transferase | UDP-N-acetyl-D-glucosamine + Undecaprenyl-diphospho-N-acetylmuramoyl-L-alanyl-D-glutamyl-meso-2,6-diaminopimeloyl-D-alanyl-D-alanine → H+ + Undecaprenyl-diphospho-N-acetylmuramoyl-(N-acetylglucosamine)-L-ala-D-glu-meso-2,6-diaminopimeloyl-D-ala-D-ala + UDP | cytosol | 2.4.1.227 | WP_044198537.1 | -
UAAGMDt: PBP substrate translocator | Undecaprenyl-diphospho-N-acetylmuramoyl-(N-acetylglucosamine)-L-ala-D-glu-meso-2,6-diaminopimeloyl-D-ala-D-ala [cytosol] ⇌ Undecaprenyl-diphospho-N-acetylmuramoyl-(N-acetylglucosamine)-L-ala-D-glu-meso-2,6-diaminopimeloyl-D-ala-D-ala [extracellular space] | several | - | - | -
FACOAL100t2pp: Fatty-acid-CoA ligase (decanoate transport via vectoral Co-A coupling) | ATP [cytosol] + Coenzyme A [cytosol] + Decanoate (n-C10:0) [periplasm] + H+ [periplasm] → AMP [cytosol] + Decanoyl-CoA (n-C10:0CoA) [cytosol] + H+ [cytosol] + Diphosphate [cytosol] | several | - | WP_044181075.1 or WP_044189999.1 or WP_044191418.1 or WP_044198267.1 or WP_052420034.1 | -
FACOAE100: Fatty-acid-CoA thioesterase (decanoate) | Decanoyl-CoA (n-C10:0CoA) + H2O → Coenzyme A + Decanoate (n-C10:0) + H+ | cytosol | 3.1.2.2 | WP_044198578.1 | -
FACOAL120t2pp: Fatty-acid-CoA ligase (dodecanoate transport via vectoral Co-A coupling) | ATP [cytosol] + Coenzyme A [cytosol] + Dodecanoate (n-C12:0) [periplasm] + H+ [periplasm] → AMP [cytosol] + Dodecanoyl-CoA (n-C12:0CoA) [cytosol] + H+ [cytosol] + Diphosphate [cytosol] | several | - | WP_044181075.1 or WP_044189999.1 or WP_044191418.1 or WP_044198267.1 or WP_052420034.1 | -
FACOAE120: Fatty-acid-CoA thioesterase (dodecanoate) | Dodecanoyl-CoA (n-C12:0CoA) + H2O → Coenzyme A + Dodecanoate (n-C12:0) + H+ | cytosol | 3.1.2.2 | WP_044198578.1 | -
FACOAL140t2pp: Fatty-acid-CoA ligase (tetradecanoate transport via vectoral Co-A coupling) | ATP [cytosol] + Coenzyme A [cytosol] + H+ [periplasm] + Tetradecanoate (n-C14:0) [periplasm] → AMP [cytosol] + H+ [cytosol] + Diphosphate [cytosol] + Tetradecanoyl-CoA (n-C14:0CoA) [cytosol] | several | - | WP_044181075.1 or WP_044189999.1 or WP_044191418.1 or WP_044198267.1 or WP_052420034.1 | -
FACOAE140: Fatty-acid-CoA thioesterase (tetradecanoate) | H2O + Tetradecanoyl-CoA (n-C14:0CoA) → Coenzyme A + H+ + Tetradecanoate (n-C14:0) | cytosol | 3.1.2.2 | WP_044198578.1 or WP_052420332.1 | -
FACOAL141t2pp: Fatty-acid-CoA ligase (tetradecenoate transport via vectoral Co-A coupling) | ATP [cytosol] + Coenzyme A [cytosol] + H+ [periplasm] + Tetradecenoate (n-C14:1) [periplasm] → AMP [cytosol] + H+ [cytosol] + Diphosphate [cytosol] + Tetradecenoyl-CoA (n-C14:1CoA) [cytosol] | several | - | WP_044181075.1 or WP_044189999.1 or WP_044191418.1 or WP_044198267.1 | -
FACOAE141: Fatty-acid-CoA thioesterase (tetradecenoate) | H2O + Tetradecenoyl-CoA (n-C14:1CoA) → Coenzyme A + H+ + Tetradecenoate (n-C14:1) | cytosol | - | WP_044198578.1 | -
FACOAL160t2pp: Fatty-acid-CoA ligase (hexadecanoate transport via vectoral Co-A coupling) | ATP [cytosol] + Coenzyme A [cytosol] + H+ [periplasm] + Hexadecanoate (n-C16:0) [periplasm] → AMP [cytosol] + H+ [cytosol] + Palmitoyl-CoA (n-C16:0CoA) [cytosol] + Diphosphate [cytosol] | several | - | WP_044181075.1 or WP_044189999.1 or WP_044191418.1 or WP_044198267.1 or WP_052420034.1 | -
FACOAE160: Fatty-acid-CoA thioesterase (hexadecanoate) | H2O + Palmitoyl-CoA (n-C16:0CoA) → Coenzyme A + H+ + Hexadecanoate (n-C16:0) | cytosol | 3.1.2.22 | WP_044198578.1 or WP_052420332.1 | -
FACOAL161t2pp: Fatty-acid-CoA ligase (hexadecenoate transport via vectoral Co-A coupling) | ATP [cytosol] + Coenzyme A [cytosol] + H+ [periplasm] + Hexadecenoate (n-C16:1) [periplasm] → AMP [cytosol] + H+ [cytosol] + Hexadecenoyl-CoA (n-C16:1CoA) [cytosol] + Diphosphate [cytosol] | several | - | WP_044181075.1 or WP_044189999.1 or WP_044191418.1 or WP_044198267.1 | -
FACOAE161: Fatty-acid-CoA thioesterase (hexadecenoate) | H2O + Hexadecenoyl-CoA (n-C16:1CoA) → Coenzyme A + H+ + Hexadecenoate (n-C16:1) | cytosol | - | WP_044198578.1 or WP_052420332.1 | -
FACOAL180t2pp: Fatty-acid-CoA ligase (octadecanoate transport via vectoral Co-A coupling) | ATP [cytosol] + Coenzyme A [cytosol] + H+ [periplasm] + Octadecanoate (n-C18:0) [periplasm] → AMP [cytosol] + H+ [cytosol] + Diphosphate [cytosol] + Stearoyl-CoA (n-C18:0CoA) [cytosol] | several | - | WP_044181075.1 or WP_044189999.1 or WP_044191418.1 or WP_044198267.1 | -
FACOAE180: Fatty-acid-CoA thioesterase (octadecanoate) | H2O + Stearoyl-CoA (n-C18:0CoA) → Coenzyme A + H+ + Octadecanoate (n-C18:0) | cytosol | 3.1.2.2 | WP_044198578.1 | -
FACOAL181t2pp: Fatty-acid-CoA ligase (octadecenoate transport via vectoral Co-A coupling) | ATP [cytosol] + Coenzyme A [cytosol] + H+ [periplasm] + Octadecenoate (n-C18:1) [periplasm] → AMP [cytosol] + H+ [cytosol] + Octadecenoyl-CoA (n-C18:1CoA) [cytosol] + Diphosphate [cytosol] | several | - | WP_044181075.1 or WP_044189999.1 or WP_044191418.1 or WP_044198267.1 | -
FACOAE181: Fatty-acid-CoA thioesterase (octadecenoate) | H2O + Octadecenoyl-CoA (n-C18:1CoA) → Coenzyme A + H+ + Octadecenoate (n-C18:1) | cytosol | - | WP_044198578.1 | -
FACOAL60t2pp: Fatty-acid-CoA ligase (hexanoate transport via vectoral Co-A coupling) | ATP [cytosol] + Coenzyme A [cytosol] + H+ [periplasm] + Hexanoate (n-C6:0) [periplasm] → AMP [cytosol] + H+ [cytosol] + Hexanoyl-CoA (n-C6:0CoA) [cytosol] + Diphosphate [cytosol] | several | - | WP_044181075.1 or WP_044189999.1 or WP_044191418.1 or WP_044198267.1 or WP_052420034.1 | -
FACOAE60: Fatty-acid-CoA thioesterase (hexanoate) | H2O + Hexanoyl-CoA (n-C6:0CoA) → Coenzyme A + H+ + Hexanoate (n-C6:0) | cytosol | - | WP_044198578.1 | -
FACOAL80t2pp: Fatty-acid-CoA ligase (octanoate transport via vectoral Co-A coupling) | ATP [cytosol] + Coenzyme A [cytosol] + H+ [periplasm] + Octanoate (n-C8:0) [periplasm] → AMP [cytosol] + H+ [cytosol] + Octanoyl-CoA (n-C8:0CoA) [cytosol] + Diphosphate [cytosol] | several | - | WP_044181075.1 or WP_044189999.1 or WP_044191418.1 or WP_044198267.1 or WP_052420034.1 | -
FACOAE80: Fatty-acid-CoA thioesterase (octanoate) | H2O + Octanoyl-CoA (n-C8:0CoA) → Coenzyme A + H+ + Octanoate (n-C8:0) | cytosol | - | WP_044198578.1 | -
G1PACT: Glucosamine-1-phosphate N-acetyltransferase | Acetyl-CoA + D-Glucosamine 1-phosphate → N-Acetyl-D-glucosamine 1-phosphate + Coenzyme A + H+ | cytosol | 2.3.1.157 | WP_044190300.1 | -
UAGDP: UDP-N-acetylglucosamine diphosphorylase | N-Acetyl-D-glucosamine 1-phosphate + H+ + UTP → Diphosphate + UDP-N-acetyl-D-glucosamine | cytosol | 2.7.7.23 | WP_044190300.1 | -
UAGCVT: UDP-N-acetylglucosamine 1-carboxyvinyltransferase | Phosphoenolpyruvate + UDP-N-acetyl-D-glucosamine → Phosphate + UDP-N-acetyl-3-O-(1-carboxyvinyl)-D-glucosamine | cytosol | 2.5.1.7 | WP_044191146.1 | -
UAPGR: UDP-N-acetylenolpyruvoylglucosamine reductase | H+ + Nicotinamide adenine dinucleotide phosphate - reduced + UDP-N-acetyl-3-O-(1-carboxyvinyl)-D-glucosamine → Nicotinamide adenine dinucleotide phosphate + UDP-N-acetylmuramate | cytosol | 1.3.1.98 | WP_044198533.1 | -
UAMAS: UDP-N-acetylmuramoyl-L-alanine synthetase | L-Alanine + ATP + UDP-N-acetylmuramate → ADP + H+ + Phosphate + UDP-N-acetylmuramoyl-L-alanine | cytosol | 6.3.2.8 | WP_044198535.1 | -
UAMAGS: UDP-N-acetylmuramoyl-L-alanyl-D-glutamate synthetase | ATP + D-Glutamate + UDP-N-acetylmuramoyl-L-alanine → ADP + H+ + Phosphate + UDP-N-acetylmuramoyl-L-alanyl-D-glutamate | cytosol | 6.3.2.9 | WP_044198539.1 | -
UAAGDS: UDP-N-acetylmuramoyl-L-alanyl-D-glutamyl-meso-2,6-diaminopimelate synthetase | Meso-2,6-Diaminoheptanedioate + ATP + UDP-N-acetylmuramoyl-L-alanyl-D-glutamate → ADP + H+ + Phosphate + UDP-N-acetylmuramoyl-L-alanyl-D-gamma-glutamyl-meso-2,6-diaminopimelate | cytosol | 6.3.2.13 | WP_044198543.1 | -
G1PCTYT: Alpha-D-glucose cytidylyltransferase | CTP + D-Glucose 1-phosphate + H+ ⇌ Diphosphate + CDP-glucose | cytosol | 2.7.7.33 | - | -
CDPGLC46DH: CDP glucose 4 6 dehydratase | CDP-glucose → H2O + CDP-4-dehydro-6-deoxy-D-glucose | cytosol | 4.2.1.45 | - | -
CDP4D6DGLCRx: CDP 4 dehydro 6 deoxyglucose reductase | H+ + Nicotinamide adenine dinucleotide - reduced + CDP-4-dehydro-6-deoxy-D-glucose → H2O + Nicotinamide adenine dinucleotide + CDP-4-dehydro-3-6-dideoxy-D-glucose | cytosol | - | - | -
CDPABEQS: CDP abequose synthase | H+ + Nicotinamide adenine dinucleotide - reduced + CDP-4-dehydro-3-6-dideoxy-D-glucose → Nicotinamide adenine dinucleotide + CDP-abequose | cytosol | - | - | -
G1PTT: Glucose-1-phosphate thymidylyltransferase | DTTP + D-Glucose 1-phosphate + H+ → DTDPglucose + Diphosphate | cytosol | 2.7.7.24 | WP_044192161.1 or WP_044192178.1 | -
TDPGDH: DTDPglucose 4,6-dehydratase | DTDPglucose → DTDP-4-dehydro-6-deoxy-D-glucose + H2O | cytosol | 4.2.1.46 | WP_044183045.1 or WP_044192170.1 or WP_044192176.1 | -
TDPDRE: DTDP-4-dehydrorhamnose 3,5-epimerase | DTDP-4-dehydro-6-deoxy-D-glucose → DTDP-4-dehydro-6-deoxy-L-mannose | cytosol | 5.1.3.13 | WP_044192158.1 | -
TDPDRR: DTDP-4-dehydrorhamnose reductase | DTDP-4-dehydro-6-deoxy-L-mannose + H+ + Nicotinamide adenine dinucleotide phosphate - reduced → DTDP-L-rhamnose + Nicotinamide adenine dinucleotide phosphate | cytosol | 1.1.1.133 | WP_044192167.1 | -
GALUi: UTP-glucose-1-phosphate uridylyltransferase (irreversible) | D-Glucose 1-phosphate + H+ + UTP → Diphosphate + UDPglucose | cytosol | 2.7.7.9 | WP_044185659.1 | -
UDPGD: UDPglucose 6-dehydrogenase | H2O + 2 Nicotinamide adenine dinucleotide + UDPglucose → 3 H+ + 2 Nicotinamide adenine dinucleotide - reduced + UDP-D-glucuronate | cytosol | 1.1.1.22 | WP_044183581.1 or WP_044193622.1 | -
GF6PTA: Glutamine-fructose-6-phosphate transaminase | D-Fructose 6-phosphate + L-Glutamine → D-Glucosamine 6-phosphate + L-Glutamate | cytosol | 2.6.1.16 | WP_044190304.1 | -
PGAMT: Phosphoglucosamine mutase | D-Glucosamine 1-phosphate ⇌ D-Glucosamine 6-phosphate | cytosol | 5.4.2.10 | WP_044181057.1 or WP_044186658.1 | -
GLUR: Glutamate racemase | D-Glutamate ⇌ L-Glutamate | cytosol | 5.1.1.3 | WP_044195988.1 | -
MI1PP: Myo-inositol 1-phosphatase | H2O + 1D-myo-Inositol 1-phosphate → Myo-Inositol + Phosphate | cytosol | 3.1.3.25 | WP_044186871.1 or WP_044198301.1 | -
OACT: O-antigen Acetyl-Transferase | Acetyl-CoA + Undecaprenyl diphosphate galactose-rhamnose-mannose-abequose → Coenzyme A + Undecaprenyl diphosphate galactose-rhamnose-mannose-abequose-acetyl | cytosol | - | - | -
UDCPDP: Undecaprenyl-diphosphatase | H2O + Undecaprenyl diphosphate → H+ + Phosphate + Undecaprenyl phosphate | cytosol | - | WP_044187695.1 | -
UPLA4NT: Undecaprenyl phosphate 4-amino-4-deoxy L-arabinose synthase | Undecaprenyl phosphate + Uridine 5''-diphospho-{beta}-4-deoxy-4-amino-L-arabinose → Undecaprenyl phosphate-4-amino-4-deoxy-L-arabinose + UDP | cytosol | - | WP_044198857.1 | -
GDPMNP: GDP-mannose phyrophosphatase | GDP-D-mannose + H2O → GMP + 2 H+ + D-Mannose 1-phosphate | cytosol | 3.6.1.21 | - | -
MAN1PT2: Mannose-1-phosphate guanylyltransferase (GDP) | GDP + H+ + D-Mannose 1-phosphate → GDP-D-mannose + Phosphate | cytosol | 2.7.7.22 | WP_044185403.1 or WP_044187701.1 or WP_044198954.1 | -

Genes: WP_044191448.1, WP_044180873.1, WP_044183619.1, WP_044190999.1, WP_052419858.1, WP_083968111.1, WP_044185887.1, WP_044189021.1, WP_044191003.1, WP_044191459.1, WP_044199479.1, WP_044190693.1, WP_044184232.1, WP_044191916.1, WP_044195973.1, WP_083969193.1, WP_044181496.1, WP_044198578.1, WP_052420332.1, WP_044181075.1, WP_044189999.1, WP_044191418.1, WP_044198267.1, WP_052420034.1, WP_044190300.1, WP_044192161.1, WP_044192178.1, WP_044185659.1, WP_044190304.1, WP_044195988.1, WP_044185403.1, WP_044187701.1, WP_044198954.1, WP_044186871.1, WP_044198301.1, WP_044198540.1, WP_044181057.1, WP_044186658.1, WP_044192158.1, WP_044192167.1, WP_044183045.1, WP_044192170.1, WP_044192176.1, WP_044198543.1, WP_044191146.1, WP_044198537.1, WP_044198539.1, WP_044198535.1, WP_044198533.1, WP_044187695.1, WP_044183581.1, WP_044193622.1, WP_044198542.1, WP_044198857.1